N-acetylneuraminate metabolism in Clupea harengus

Class: Amino-sugar metabolism. Proteins placed by automatic annotation (unreviewed entries).

Member: N-acylneuraminate cytidylyltransferase (EC 2.7.7.43). Genes: cmasa (A0A6P3WB10)
  an N-acylneuraminate + CTP = a CMP-N-acyl-beta-neuraminate + diphosphate [RHEA:11344]
